Organism: Paenibacillus antri. Proteins placed by automatic annotation (unreviewed entries).

Sub-pathway: (S)-dihydroorotate from bicarbonate
Step 1 of 3: carbamoyl-phosphate synthase (glutamine-hydrolyzing) (EC 6.3.5.5); glutaminase (EC 3.5.1.2). Genes: carA (FE782_20605, A0A5R9GAK9)
  hydrogencarbonate + L-glutamine + 2 ATP + H2O = carbamoyl phosphate + L-glutamate + 2 ADP + phosphate + 2 H(+) [RHEA:18633]
  L-glutamine + H2O = L-glutamate + NH4(+) [RHEA:15889]
Step 1 of 3: carbamoyl-phosphate synthase (glutamine-hydrolyzing) (EC 6.3.5.5); carbamoyl-phosphate synthase (ammonia) (EC 6.3.4.16). Genes: carB (FE782_20610, A0A5R9G5V9)
  hydrogencarbonate + L-glutamine + 2 ATP + H2O = carbamoyl phosphate + L-glutamate + 2 ADP + phosphate + 2 H(+) [RHEA:18633]
  hydrogencarbonate + NH4(+) + 2 ATP = carbamoyl phosphate + 2 ADP + phosphate + 2 H(+) [RHEA:18029]
Step 2 of 3: aspartate carbamoyltransferase (EC 2.1.3.2). Genes: pyrB (FE782_20595, A0A5R9G7S2), pyrB (FE782_05015, A0A5R9GNH7)
  carbamoyl phosphate + L-aspartate = N-carbamoyl-L-aspartate + phosphate + H(+) [RHEA:20013]
Step 3 of 3: dihydroorotase (EC 3.5.2.3). Genes: pyrC (FE782_20600, A0A5R9G248)
  (S)-dihydroorotate + H2O = N-carbamoyl-L-aspartate + H(+) [RHEA:24296]

Sub-pathway: orotate from (S)-dihydroorotate (quinone route)
Step 1 of 1: dihydroorotate dehydrogenase (quinone) (EC 1.3.5.2); dihydroorotate dehydrogenase (NAD(+)) (EC 1.3.1.14). Genes: pyrD (FE782_02485, A0A5R9GM22)
  (S)-dihydroorotate + a quinone = orotate + a quinol [RHEA:30187]
  (S)-dihydroorotate + NAD(+) = orotate + NADH + H(+) [RHEA:13513]

Sub-pathway: UMP from orotate
Step 1 of 2: orotate phosphoribosyltransferase (EC 2.4.2.10). Genes: pyrE (FE782_20620, A0A5R9G8K6), pyrE (FE782_00840, A0A5R9GBU3)
  orotidine 5'-phosphate + diphosphate = orotate + 5-phospho-alpha-D-ribose 1-diphosphate [RHEA:10380]
Step 2 of 2: orotidine-5'-phosphate decarboxylase (EC 4.1.1.23). Genes: pyrF (FE782_20615, A0A5R9G297)
  orotidine 5'-phosphate + H(+) = UMP + CO2 [RHEA:11596]

Pathway: UMP biosynthesis via de novo pathway (pyrimidine metabolism) in Paenibacillus antri.
